A KEGG organism pathway
Organism: Thalassolituus hydrocarboniclasticus (Prokaryotes > Bacteria > other Gammaproteobacteria > Thalassolituus)
Projected from a reference pathway through KEGG orthologs, so not all of it need apply to this organism.
Only part of this genome's gene assignments is listed here.

Genes
- HUF19_11350: peptidylprolyl isomerase [K03767; EC 5.2.1.8]

Name of this pathway: Viral life cycle - HIV-1 - Thalassolituus hydrocarboniclasticus
KEGG pathway twan03250
Class: Genetic Information Processing > Information processing in viruses
